# Lipid metabolism > glycerolipid biosynthesis > phosphatidate > plastidial phosphatidate biosynthesis > glycerol-3-phosphate acyltransferase (ATS1)

Organism: Beta vulgaris
Source: MapMan bin assignment (PLAZA 5.0)

Genes assigned to this bin (2):
- EL10Ac5g12011
- EL10Ac5g12013

Identifier: 5.2.1.1.2
Parent bin: Lipid metabolism > glycerolipid biosynthesis > phosphatidate > plastidial phosphatidate biosynthesis
